Teichoic acid biosynthesis - Xanthomonas bundabergensis
KEGG pathway xbn00552
Organism: Xanthomonas bundabergensis (Prokaryotes > Bacteria > other Gammaproteobacteria > Xanthomonas)
The steps and any description are KEGG's general ones. This genome's genes are matched to them by orthology.
Only part of this genome's gene assignments is listed here.
Class: Metabolism > Glycan biosynthesis and metabolism

Teichoic acids (TAs) are a class of cell surface glycopolymers found in the cell wall of Gram-positive bacteria. They are anionic polymers consisting of glycerol phosphate (GroP) or ribitol phosphate (RboP) repeat units linked by phosphodiester bonds. There are two types of teichoic acids: wall teichoic acid (WTA), which is attached to peptidoglycan by a disaccharide linkage unit, and lipoteichoic acid (LTA), which is attached to the plasma membrane by the Glc-DAG anchor. The repat units of both WTA and LTA may further be modified by glycosyl residues and/or D-alanine esters, generating structural variations.

## Reactions
* UDP-D-glucose + 1,2-Diacyl-sn-glycerol => beta-Glc-DAG. UDP-D-glucose + 1,2-Diacyl-sn-glycerol <=> UDP + beta-Glc-DAG (R12898, EC 2.4.1.315). Catalysed by processive 1,2-diacylglycerol beta-glucosyltransferase: AB3X10_06525.
* UDP-D-glucose + beta-Glc-DAG => Glc2-DAG. UDP-D-glucose + beta-Glc-DAG <=> UDP + Glc2-DAG (R12899, EC 2.4.1.315). Catalysed by processive 1,2-diacylglycerol beta-glucosyltransferase: AB3X10_06525.
